Organism: Arabidopsis thaliana
Source: MapMan bin assignment (Mercator4 X4, Ensembl Plants 39)

ArpC1 component (2):
- ARPC1A (actin-related protein C1A)
- ARPC1B (actin-related protein C1B)

ArpC2 component (1):
arpc2b

ArpC3 component (1):
- ARPC3 (actin-related protein C3)

ArpC4 component (1):
- ARPC4 (binding protein)

ArpC5 component (2):
AT5G65274, CRK

MapMan bin: Cytoskeleton > microfilament network > actin polymerisation > Arp2/3 actin polymerization initiation complex
Identifier: 20.2.2.1
Parent bin: Cytoskeleton > microfilament network > actin polymerisation
Child terms with annotated genes: Cytoskeleton > microfilament network > actin polymerisation > Arp2/3 actin polymerization initiation complex > ArpC1 component (2); Cytoskeleton > microfilament network > actin polymerisation > Arp2/3 actin polymerization initiation complex > ArpC2 component (1); Cytoskeleton > microfilament network > actin polymerisation > Arp2/3 actin polymerization initiation complex > ArpC3 component (1); Cytoskeleton > microfilament network > actin polymerisation > Arp2/3 actin polymerization initiation complex > ArpC4 component (1); Cytoskeleton > microfilament network > actin polymerisation > Arp2/3 actin polymerization initiation complex > ArpC5 component (2)
